Ribosome 30S subunit in Sediminibacillus dalangtanensis DP4-553-S

Genome GCF_017792025.1 (Bacilli); 21 of 21 orthologous groups present.

- RpsA, Ribosomal protein S1 (COG0539): ERJ70_RS10450 (WP_209364841.1, 379 aa)
- RpsB, Ribosomal protein S2 (COG0052): ERJ70_RS09120 (WP_209368762.1, 248 aa)
- RpsC, Ribosomal protein S3 (COG0092): ERJ70_RS00145 (WP_026569050.1, 213 aa)
- RpsD, Ribosomal protein S4 or related protein (COG0522): ERJ70_RS12865 (WP_209365243.1, 200 aa)
- RpsE, Ribosomal protein S5 (COG0098): ERJ70_RS00200 (WP_209366430.1, 167 aa)
- RpsF, Ribosomal protein S6 (COG0360): ERJ70_RS19090 (WP_209366302.1, 96 aa)
- RpsG, Ribosomal protein S7 (COG0049): ERJ70_RS00095 (WP_209366425.1, 156 aa)
- RpsH, Ribosomal protein S8 (COG0096): ERJ70_RS00185 (WP_074601245.1, 132 aa)
- RpsI, Ribosomal protein S9 (COG0103): ERJ70_RS00285 (WP_053217590.1, 130 aa)
- RpsJ, Ribosomal protein S10 (COG0051): ERJ70_RS00110 (WP_026569043.1, 102 aa)
- RpsK, Ribosomal protein S11 (COG0100): ERJ70_RS00245 (WP_026569067.1, 129 aa)
- RpsL, Ribosomal protein S12 (COG0048): ERJ70_RS00090 (WP_209366424.1, 137 aa)
- RpsM, Ribosomal protein S13 (COG0099): ERJ70_RS00240 (WP_209366433.1, 121 aa)
- RpsN, Ribosomal protein S14 (COG0199): ERJ70_RS00180 (WP_026569056.1, 61 aa), ERJ70_RS05395 (WP_011064535.1, 61 aa)
- RpsO, Ribosomal protein S15P/S13E (COG0184): ERJ70_RS09210 (WP_074597330.1, 89 aa)
- RpsP, Ribosomal protein S16 (COG0228): ERJ70_RS08850 (WP_074597396.1, 90 aa)
- RpsQ, Ribosomal protein S17 (COG0186): ERJ70_RS00160 (WP_026569052.1, 87 aa)
- RpsR, Ribosomal protein S18 (COG0238): ERJ70_RS19080 (WP_026568902.1, 76 aa)
- RpsS, Ribosomal protein S19 (COG0185): ERJ70_RS00135 (WP_026569048.1, 92 aa)
- RpsT, Ribosomal protein S20 (COG0268): ERJ70_RS11705 (WP_026569890.1, 88 aa)
- RpsU, Ribosomal protein S21 (COG0828): ERJ70_RS11625 (WP_067837072.1, 57 aa)
